(R)-pantothenate biosynthesis in Metschnikowia pulcherrima

Class: Cofactor biosynthesis. Proteins placed by automatic annotation (unreviewed entries).

Sub-pathway: (R)-pantoate from 3-methyl-2-oxobutanoate
Step 1 of 2: 3-methyl-2-oxobutanoate hydroxymethyltransferase (EC 2.1.2.11). Genes: HF325_006576 (A0A8H7GMG0)
  (6R)-5,10-methylene-5,6,7,8-tetrahydrofolate + 3-methyl-2-oxobutanoate + H2O = 2-dehydropantoate + (6S)-5,6,7,8-tetrahydrofolate [RHEA:11824]

Sub-pathway: (R)-pantothenate from (R)-pantoate and beta-alanine
Step 1 of 1: pantoate--beta-alanine ligase (AMP-forming) (EC 6.3.2.1). Genes: HF325_001055 (A0A8H7GVU5)
  (R)-pantoate + beta-alanine + ATP = (R)-pantothenate + AMP + diphosphate + H(+) [RHEA:10912]
